Pathway: Glycerolipid metabolism - Flavobacterium alkalisoli
KEGG pathway fak00561
Organism: Flavobacterium alkalisoli (Prokaryotes > Bacteria > Bacteroidota > Flavobacterium)
Genes are placed on KEGG's reference pathway by orthology. The organism may not use every step.
Class: Metabolism > Lipid metabolism

Reactions:
* 1-Acyl-sn-glycerol 3-phosphate => Phosphatidate. Phosphatidate + CoA <=> 1-Acyl-sn-glycerol 3-phosphate + Acyl-CoA (R02241, EC 2.3.1.51). Catalysed by 1-acyl-sn-glycerol-3-phosphate acyltransferase: FUA48_03770, FUA48_03780.
* 1,2-Diacyl-sn-glycerol => Phosphatidate. ATP + 1,2-Diacyl-sn-glycerol <=> ADP + Phosphatidate (R02240, EC 2.7.1.107). Catalysed by diacylglycerol kinase (ATP): FUA48_13995; diacylglycerol kinase (ATP): FUA48_00960.
* Digalactosyl-diacylglycerol => 1,2-Diacyl-3-beta-D-galactosyl-sn-glycerol. Digalactosyl-diacylglycerol + H2O <=> 1,2-Diacyl-3-beta-D-galactosyl-sn-glycerol + D-Galactose (R04470, EC 3.2.1.22). Catalysed by alpha-galactosidase: FUA48_00810.
* D-Glyceraldehyde <=> D-Glycerate. D-Glyceraldehyde + NAD+ + H2O <=> D-Glycerate + NADH + H+ (R01752, EC 1.2.1.3). Catalysed by aldehyde dehydrogenase (NAD+): FUA48_03515.
* Glycerol <=> D-Glyceraldehyde. Glycerol + NADP+ <=> D-Glyceraldehyde + NADPH + H+ (R01041, EC 1.1.1.2). Catalysed by alcohol dehydrogenase (NADP+): FUA48_10635.
